Glycine biosynthesis in Deferribacter autotrophicus

Class: Amino-acid biosynthesis. Proteins placed by automatic annotation (unreviewed entries).

Sub-pathway: glycine from L-serine
Step 1 of 1: glycine hydroxymethyltransferase (EC 2.1.2.1). Genes: glyA (FHQ18_10550, A0A5A8F013)
  (6R)-5,10-methylene-5,6,7,8-tetrahydrofolate + glycine + H2O = (6S)-5,6,7,8-tetrahydrofolate + L-serine [RHEA:15481]
